Lipopolysaccharide biosynthesis in Amnimonas aquatica

Class: Bacterial outer membrane biogenesis. Proteins placed by automatic annotation (unreviewed entries).

Member: 3-deoxy-8-phosphooctulonate synthase (EC 2.5.1.55). Genes: kdsA (C5O18_05160, A0A2P6ASS9)
  D-arabinose 5-phosphate + phosphoenolpyruvate + H2O = 3-deoxy-alpha-D-manno-2-octulosonate-8-phosphate + phosphate [RHEA:14053]
Member: Kdo2-lipid IVA acyltransferase (EC 2.3.1.241). Genes: lpxL (C5O18_04525, A0A2P6AT09)
  an alpha-Kdo-(2->4)-alpha-Kdo-(2->6)-lipid IVA + a fatty acyl-[ACP] = an alpha-Kdo-(2->4)-alpha-Kdo-(2->6)-(acyl)-lipid IVA + holo-[ACP] [RHEA:69396]
